# RNA biosynthesis > RNA polymerase II-dependent transcription > RNA polymerase-II assembly and nuclear import

Organism: Spirodela polyrhiza
Source: MapMan bin assignment (MapMan store resource 545)

RNA biosynthesis > RNA polymerase II-dependent transcription > RNA polymerase-II assembly and nuclear import > assembly factor (RPAP3) (1):
spipo3g0023500

RNA biosynthesis > RNA polymerase II-dependent transcription > RNA polymerase-II assembly and nuclear import > nuclear import factor (RIMA) (1):
- spipo6g0018900

RNA biosynthesis > RNA polymerase II-dependent transcription > RNA polymerase-II assembly and nuclear import > nuclear import factor (GPN2/QQT1) (1):
spipo4g0096800

RNA biosynthesis > RNA polymerase II-dependent transcription > RNA polymerase-II assembly and nuclear import > nuclear import factor (GPN3) (1):
- spipo4g0027100

Identifier: 15.3.1
Parent bin: RNA biosynthesis > RNA polymerase II-dependent transcription
Child terms with annotated genes: RNA biosynthesis > RNA polymerase II-dependent transcription > RNA polymerase-II assembly and nuclear import > assembly factor (RPAP3) (1); RNA biosynthesis > RNA polymerase II-dependent transcription > RNA polymerase-II assembly and nuclear import > nuclear import factor (RIMA) (1); RNA biosynthesis > RNA polymerase II-dependent transcription > RNA polymerase-II assembly and nuclear import > nuclear import factor (GPN2/QQT1) (1); RNA biosynthesis > RNA polymerase II-dependent transcription > RNA polymerase-II assembly and nuclear import > nuclear import factor (GPN3) (1)
